MapMan bin: Nutrient uptake > sulfur assimilation > sulfate assimilation > adenosine phosphosulfate kinase (APK)
Species: Lonicera japonica
Database: MapMan bin assignment (PLAZA 5.0)
Identifier: 25.2.1.2
Parent bin: Nutrient uptake > sulfur assimilation > sulfate assimilation

Genes assigned to this bin (2):
- Lj4A163T71
- Lj8C584G0
